Organism: Aquilegia oxysepala
Source: MapMan bin assignment (PLAZA 5.0)

Genes assigned to this bin (1):
- Aqoxy4G02654

MapMan bin: Protein biosynthesis > translation elongation > eEF2 mRNA-translocation factor activity > regulatory eEF2 diphthamide-modification > diphthamide biosynthesis protein (DPH1)
Identifier: 17.5.2.2.1
Parent bin: Protein biosynthesis > translation elongation > eEF2 mRNA-translocation factor activity > regulatory eEF2 diphthamide-modification
